# KN541482.1_FG001 targets

Organism: Oryza longistaminata
Source: PlantRegMap
Method: promoter motif matches that lie in conserved elements or pass the FunTFBS conservation filter

Targets with a functional binding site (FunTFBS) (13):
KN538896.1_FG020, KN540181.1_FG004, KN538730.1_FG004, KN539545.1_FG009, KN539312.1_FG001, KN538799.1_FG034, KN538744.1_FG014, KN541464.1_FG004, KN538858.1_FG009, KN538877.1_FG016, KN539924.1_FG005, KN539326.1_FG004, KN541230.1_FG006

Targets with a motif in a conserved element (25):
KN538900.1_FG011, KN538988.1_FG015, KN538723.1_FG006, KN540000.1_FG003, KN539266.1_FG003, KN543044.1_FG001, KN538869.1_FG029, KN542836.1_FG001, KN538730.1_FG011, KN538727.1_FG050, KN538765.1_FG001, KN539487.1_FG005, KN539251.1_FG003, KN538991.1_FG002, KN538944.1_FG002, KN541736.1_FG002, KN539187.1_FG011, KN542890.1_FG001, KN538771.1_FG041, KN538913.1_FG004, KN541360.1_FG001, KN541910.1_FG004, KN539432.1_FG013, KN539148.1_FG005, KN539816.1_FG003
